Integrin signaling - Gallus gallus (chicken)
KEGG pathway gga04518
Organism: Gallus gallus (chicken) (Eukaryotes > Animals > Birds > Galliformes)
The steps and any description are KEGG's general ones. This genome's genes are matched to them by orthology.

## Interactions and regulation (reference wiring, genes placed by orthology)
  Key: -> activation, -| inhibition, => induced expression, =| repressed expression, --- binding, -+- dissociation, ..> indirect effect, -/- lost interaction, ... state change.
  LAMC3 group (LAMC3, LAMB4, LAMA1, LAMA2, LAMA5, LAMA3, LAMA4, LAMB1, LAMB2, LAMB3, LAMC1, LAMC2, 101748153 [LAMB2]) -> the complex of ITGB1 + ITGA3
  VCAM1 -> the complex of ITGA9 + ITGB1
  FN1 -> ITGB1
  FN1 -> the complex of ITGAV + ITGB1
  COL1A1 group (COL1A1, COL1A2, COL2A1, COL4A1, COL4A2, COL4A5, COL4A6, COL4A3, COL4A4, COL6A1, COL6A2, COL6A3, COL6A6, COL9A3, COL9A2, COL9A1) -> the complex of ITGB1 + ITGA1
  LAMC3 group -> the complex of ITGB1 + ITGA1
  COL1A1 group -> the complex of ITGA2 + ITGB1
  LAMC3 group -> the complex of ITGA2 + ITGB1
  CHAD -> the complex of ITGA2 + ITGB1
  RELN -> the complex of ITGB1 + ITGA3
  THBS4 group (THBS4, THBS2, COMP, THBS1) -> the complex of ITGB1 + ITGA3
  LAMC3 group -> the complex of ITGB1 + ITGA6
  SPP1 -> the complex of ITGA9 + ITGB1
  TNXB group (TNXB, TNR, TNC, TNN) -> the complex of ITGA9 + ITGB1
  VCAM1 -> the complex of ITGB1 + ITGA4
  MADCAM1 -> the complex of ITGB1 + ITGA4
  CDH1 -> 107049666 [ITGB7]
  C3 -> ITGB2
  FGA/FGB/FGG -> ITGB2
  FN1 -> the complex of ITGA8 + ITGB1
  VTN -> the complex of ITGA8 + ITGB1
  TNXB group -> the complex of ITGA8 + ITGB1
  FBN1 -> ITGB1
  SPP1 -> ITGB1
  THBS4 group -> ITGB1
  SPP1 -> the complex of ITGAV + ITGB1
  VTN -> the complex of ITGAV + ITGB1
  VTN -> the complex of ITGAV + ITGB3
  FN1 -> the complex of ITGAV + ITGB3
  VWF -> the complex of ITGAV + ITGB3
  SPP1 -> the complex of ITGAV + ITGB3
  COL1A1 group -> ITGB1
  COL1A1 group -> the complex of ITGA11 + ITGB1
  LAMC3 group -> the complex of ITGB1 + ITGA7
  LAMC3 group -> the complex of ITGA6 + ITGB4
  FN1 -> the complex of ITGA4 + 107049666 [ITGB7]
  FN1 -> the complex of ITGB1 + ITGA4
  SPP1 -> the complex of ITGB1 + ITGA4
  THBS4 group -> the complex of ITGB1 + ITGA4
  MADCAM1 -> the complex of ITGA4 + 107049666 [ITGB7]
  VCAM1 -> the complex of ITGA4 + 107049666 [ITGB7]
  C3 -> ITGB2
  FGA/FGB/FGG -> ITGB2
  VCAM1 -> ITGB2
  FGA/FGB/FGG -> ITGB2
  the complex of NPNT + FREM2/FREM1 + FRAS1 -> the complex of ITGA8 + ITGB1
  FN1 -> the complex of ITGA2B + ITGB3
  VWF -> the complex of ITGA2B + ITGB3
  THBS4 group -> the complex of ITGA2B + ITGB3
  FGA/FGB/FGG -> the complex of ITGA2B + ITGB3
  THBS4 group -> the complex of ITGAV + ITGB3
  VTN -> the complex of ITGAV + ITGB5
  IBSP -> the complex of ITGAV + ITGB5
  SPP1 -> the complex of ITGAV + ITGB5
  DMP1 -> the complex of ITGAV + ITGB3
  FGA/FGB/FGG -> the complex of ITGAV + ITGB3
  TGFB1 -> the complex of ITGAV + ITGB5
  SPP1 -> the complex of ITGA4 + 107049666 [ITGB7]
  FN1 -> ITGB2
  VTN -> the complex of ITGA2B + ITGB3
  FN1 -> the complex of ITGB6 + ITGAV
  TNXB group -> the complex of ITGB6 + ITGAV
  FN1 -> the complex of ITGB8 + ITGAV
  TGFB1 -> the complex of ITGB6 + ITGAV
  TGFB1 -> the complex of ITGB8 + ITGAV
  CHAD group (LAMC3, CHAD, COL1A1, COL1A2, COL2A1, COL4A1, COL4A2, COL4A5, COL4A6, COL4A3, COL4A4, COL6A1, COL6A2, COL6A3, COL6A6, COL9A3, COL9A2, COL9A1, THBS4, THBS2, COMP, FREM2, FREM1, DMP1, FBN1, FGA, FGB, FGG, LAMB4, FN1, NPNT, LAMA1, LAMA2, TNXB, TNR, TNC, TNN, IBSP, LAMA5, LAMA3, LAMA4, LAMB1, LAMB2, LAMB3, LAMC1, LAMC2, RELN, SPP1, TGFB1, THBS1, C3, VCAM1, VTN, VWF, FRAS1, MADCAM1, CDH1, 101748153 [LAMB2]) -> the complex of ITGB1 group (ITGB1, ITGB2, ITGB3, ITGB4, ITGB5, ITGB6, ITGB8, 107049666 [ITGB7]) + ITGA11 group (ITGA11, ITGA6, ITGA1, ITGA2, ITGA2B, ITGA3, ITGA4, ITGA7, ITGA9, ITGAV, ITGA8)
  the complex of ITGB1 group + ITGA11 group -> FLNB/FLNC/FLNA; TLN1/TLN2; VCL; PXN; ACTN1/ACTN4; FERMT2/FERMT1; the complex of PARVB/PARVG/PARVA + LIMS1/LIMS2 + ILK; PTK2; SRC
  PXN -> ACTB/ACTG1L/ACTG1
  VCL -> ACTB/ACTG1L/ACTG1
  TLN1/TLN2 -> ACTB/ACTG1L/ACTG1
  FLNB/FLNC/FLNA -> ACTB/ACTG1L/ACTG1
  the complex of PARVB/PARVG/PARVA + LIMS1/LIMS2 + ILK -> ACTB/ACTG1L/ACTG1; ARHGEF6
  ARHGEF6 -> RAC1/RAC2/RAC3; CDC42
  CDC42 -> ACTB/ACTG1L/ACTG1 (indirect effect)
  RAC1/RAC2/RAC3 -> ACTB/ACTG1L/ACTG1 (indirect effect)
  ACTN1/ACTN4 -> ACTB/ACTG1L/ACTG1
  SRC -> PIK3R1 group (PIK3R1, PIK3R3, PIK3R2, PIK3CD, PIK3CB, PIK3CA)
  PIK3R1 group -> AKT1/AKT3/101750560 [AKT] (indirect effect)
  AKT1/AKT3/101750560 [AKT] -> MTOR (phosphorylation)
  PTK2 -> PIK3R1 group
  ILK -| GSK3A (phosphorylation)
  ILK -> AKT1/AKT3/101750560 [AKT] (phosphorylation)
  GSK3A -| CTNNB1 (phosphorylation)
  CTNNB1 -> CCND1/CCND2/CCND3 (indirect effect)
  EGF group (EGF, VEGFD, VEGFC, HGF, IGF1, PDGFA, PDGFB, PGF, PDGFC, PDGFD, VEGFA) -> EGFR group (EGFR, ERBB2, FLT1, VEGFRKDRL, FLT4, IGF1R, KDR, MET, PDGFRA, PDGFRB)
  EGFR group --- NCK1
  NCK1 --- LIMS1/LIMS2

## Genes
  PIK3CD (419444): phosphatidylinositol 4,5-bisphosphate 3-kinase catalytic subunit delta isoform [K00922; EC 2.7.1.153]
  PIK3CB (424826): phosphatidylinositol 4,5-bisphosphate 3-kinase catalytic subunit beta isoform [K00922; EC 2.7.1.153]
  PIK3CA (424971): phosphatidylinositol 4,5-bisphosphate 3-kinase catalytic subunit alpha isoform [K00922; EC 2.7.1.153]
  CTNNB1 (395964): catenin beta-1 [K02105]
  PIK3R1 (427171): phosphatidylinositol 3-kinase regulatory subunit alpha isoform X2 [K02649]
  PIK3R3 (429096): phosphatidylinositol 3-kinase regulatory subunit gamma isoform X2 [K02649]
  PIK3R2 (771142): phosphatidylinositol 3-kinase regulatory subunit beta [K02649]
  GSK3A (418335): glycogen synthase kinase-3 beta isoform X2 [K03083; EC 2.7.11.26]
  VWF (419031): von Willebrand factor precursor [K03900]
  FGA (396307): fibrinogen alpha chain isoform 1 precursor [K03903]
  FGB (373926): fibrinogen beta chain precursor [K03904]
  FGG (395837): fibrinogen gamma chain precursor [K03905]
  C3 (396370): complement C3 precursor [K03990]
  EGF (408035): pro-epidermal growth factor precursor [K04357]
  PDGFA (374196): platelet-derived growth factor subunit [K04359]
  EGFR (396494): epidermal growth factor receptor precursor [K04361; EC 2.7.10.1]
  PDGFRA (395509): platelet-derived growth factor receptor alpha precursor [K04363; EC 2.7.10.1]
  RAC1 (395871): ras-related C3 botulinum toxin substrate 1 [K04392]
  CDC42 (395917): cell division control protein 42 homolog precursor [K04393]
  FLNB (378913): filamin-B [K04437, K27392]
  FLNC (395260): filamin C [K04437]
  FLNA (395261): filamin-A [K04437]
  101750560: RAC-beta serine/threonine-protein kinase [K04456; EC 2.7.11.1]
  AKT1 (395928): RAC-alpha serine/threonine-protein kinase [K04456; EC 2.7.11.1]
  AKT3 (421497): RAC-gamma serine/threonine-protein kinase isoform X1 [K04456; EC 2.7.11.1]
  CCND1 (396341): G1/S-specific cyclin-D1 [K04503]
  THBS4 (396306): thrombospondin 4 precursor [K04659]
  THBS2 (414837): thrombospondin-2 precursor [K04659]
  COMP (420120): cartilage oligomeric matrix protein [K04659]
  ERBB2 (426130): receptor tyrosine-protein kinase erbB-2 precursor [K05083; EC 2.7.10.1]
  IGF1R (395889): insulin-like growth factor 1 receptor precursor [K05087; EC 2.7.10.1]
  PDGFRB (770488): platelet-derived growth factor receptor beta [K05089; EC 2.7.10.1]
  FLT1 (374100): vascular endothelial growth factor receptor 1 precursor [K05096; EC 2.7.10.1]
  VEGFRKDRL (422316): vascular endothelial growth factor receptor kdr-like isoform X1 [K05096; EC 2.7.10.1]
  FLT4 (395742): vascular endothelial growth factor receptor 3 precursor [K05097; EC 2.7.10.1]
  KDR (395323): vascular endothelial growth factor receptor 2 precursor [K05098; EC 2.7.10.1]
  MET (396134): hepatocyte growth factor receptor precursor [K05099; EC 2.7.10.1]
  VEGFA (395909): vascular endothelial growth factor [K05448]
  VEGFD (395255): vascular endothelial growth factor [K05449]
  VEGFC (422573): vascular endothelial growth factor [K05449]
  PDGFC (395469): platelet-derived growth factor [K05450]
  PDGFD (418978): platelet-derived growth factor [K05450]
  IGF1 (418090): insulin-like growth factor I preproprotein [K05459]
  HGF (395941): hepatocyte growth factor precursor [K05460]
  LAMC1 (424442): laminin subunit gamma-1 [K05635]
  LAMB1 (396478): laminin subunit beta-1 [K05636]
  LAMA1 (374016): laminin subunit alpha-1 precursor [K05637]
  LAMA2 (421709): LOW QUALITY PROTEIN: laminin subunit alpha-2 [K05637]
  CDH1 (415860): cadherin-1 precursor [K05689]
  ACTB (396526): actin, cytoplasmic 1 [K05692]
  ACTG1L (415296): actin, cytoplasmic type 5 [K05692]
  ACTG1 (776816): actin, cytoplasmic 2 [K05692]
  ACTN1 (373918): alpha-actinin-1 [K05699]
  ACTN4 (396024): alpha-actinin-4 [K05699]
  VCL (396422): vinculin [K05700]
  SRC (396442): proto-oncogene tyrosine-protein kinase Src [K05704; EC 2.7.10.2]
  FN1 (396133): fibronectin precursor [K05717]
  ITGB1 (374058): integrin beta-1 precursor [K05719]
  PTK2 (396416): focal adhesion kinase 1 [K05725; EC 2.7.10.2]
  ARHGEF6 (422247): rho guanine nucleotide exchange factor 6 [K05729]
  PXN (395832): paxillin [K05760]
  COL1A1 (395532): collagen alpha-1(I) chain [K06236]
  COL1A2 (396243): collagen alpha-2(I) chain precursor [K06236]
  COL4A1 (395530): collagen alpha-1(IV) chain precursor [K06237]
  COL4A2 (418752): collagen alpha-2(IV) chain precursor [K06237]
  COL4A5 (422348): collagen alpha-5(IV) chain isoform X1 [K06237]
  COL4A6 (422350): collagen alpha-6(IV) chain isoform X2 [K06237]
  COL4A3 (424797): collagen alpha-3(IV) chain isoform X1 [K06237]
  COL4A4 (424799): collagen alpha-4(IV) chain isoform X1 [K06237]
  COL6A1 (396000): collagen alpha-1(VI) chain precursor [K06238]
  COL6A2 (396292): collagen alpha-2(VI) chain precursor [K06238]
  COL6A3 (396548): collagen alpha-3(VI) chain precursor [K06238]
  COL6A6 (428448): collagen alpha-6(VI) chain isoform X2 [K06238]
  LAMA5 (428148): laminin subunit alpha-5 isoform X1 [K06240]
  LAMA3 (428524): laminin subunit alpha-3 isoform X3 [K06240]
  LAMA4 (421749): laminin subunit alpha-4 isoform X1 [K06241]
  101748153: laminin subunit beta-2 isoform X2 [K06243]
  LAMB2 (373980): laminin subunit beta-1 variant precursor [K06243]
  LAMB3 (428268): laminin subunit beta-3 [K06244]
  LAMB4 (396076): laminin subunit beta-4 [K06245]
  LAMC2 (408043): laminin subunit gamma-2 [K06246]
  LAMC3 (417180): LOW QUALITY PROTEIN: laminin subunit gamma-3 [K06247]
  CHAD (769665): chondroadherin [K06248]
  RELN (427850): reelin precursor [K06249; EC 3.4.21.-]
  SPP1 (395210): osteopontin precursor [K06250]
  VTN (395935): vitronectin precursor [K06251]
  TNXB (396106): tenascin-X isoform X4 [K06252]
  TNR (396213): tenascin-R precursor [K06252]
  TNC (396440): tenascin precursor [K06252]
  TNN (424435): tenascin-N [K06252]
  IBSP (396071): bone sialoprotein 2 precursor [K06253]
  TLN1 (395194): talin-1 [K06271]
  TLN2 (415374): talin-2 [K06271]
  ILK (374018): integrin-linked protein kinase [K06272; EC 2.7.11.1]
  PARVB (418235): beta-parvin isoform X2 [K06275]
  PARVG (418236): gamma-parvin [K06275]
  PARVA (423030): alpha-parvin isoform X3 [K06275]
  ITGB2 (396181): integrin beta-2 precursor [K06464]
  ITGA2B (101749783): integrin alpha-IIb isoform X1 [K06476]
  ITGA1 (395951): integrin alpha-1 precursor [K06480]
  ITGA2 (100857227): integrin alpha-2 isoform X1 [K06481]
  ITGA3 (373946): integrin alpha-3 precursor [K06482]
  ITGA4 (424121): integrin alpha-4 [K06483]
  ITGA6 (396226): integrin alpha-6 precursor [K06485]
  ITGAV (396420): integrin alpha-V precursor [K06487]
  ITGB3 (374209): integrin beta-3 precursor [K06493]
  ITGB4 (417374): integrin beta-4 isoform X1 [K06525]
  VCAM1 (424467): vascular cell adhesion protein 1 isoform X2 [K06527]
  ITGA7 (101749098): integrin alpha-7 isoform X1 [K06583]
  ITGA8 (396225): integrin alpha-8 precursor [K06584]
  ITGA9 (420757): integrin alpha-9 precursor [K06585]
  ITGA11 (415560): integrin alpha-11 isoform X2 [K06587]
  ITGB5 (395142): integrin beta-5 precursor [K06588]
  ITGB6 (424191): integrin beta-6 isoform X1 [K06589]
  107049666: integrin beta-7 [K06590]
  ITGB8 (395470): integrin beta-8 isoform X3 [K06591]
  MADCAM1 (100858236): mucosal addressin cell adhesion molecule 1 [K06779]
  NPNT (422535): nephronectin isoform X5 [K06824]
  FBN1 (373992): fibrillin-1 isoform X1 [K06825]
  MTOR (419455): serine/threonine-protein kinase mTOR [K07203; EC 2.7.11.1]
  RAC2 (418044): ras-related C3 botulinum toxin substrate 2 [K07860]
  RAC3 (395870): ras-related C3 botulinum toxin substrate 3 [K07861]
  COL9A3 (396242): collagen alpha-3(IX) chain precursor [K08131]
  COL9A2 (396524): collagen alpha-2(IX) chain precursor [K08131]
  COL9A1 (771873): collagen alpha-1(IX) chain precursor [K08131]
  CCND2 (374047): G1/S-specific cyclin-D2 [K10151]
  CCND3 (419928): G1/S-specific cyclin-D3 [K10152]
  TGFB1 (100873157): transforming growth factor beta-1 proprotein precursor [K13375]
  THBS1 (373987): thrombospondin-1 precursor [K16857]
  PGF (771832): placenta growth factor [K16859]
  FERMT1 (416727): fermitin family homolog 1 [K17082]
  FERMT2 (423589): fermitin family homolog 2 isoform X3 [K17083]
  PDGFB (374128): platelet-derived growth factor subunit [K17386]
  COL2A1 (395069): collagen alpha-1(II) chain precursor [K19719]
  NCK1 (418727): cytoplasmic protein NCK2 [K19862]
  DMP1 (404539): dentin matrix acidic phosphoprotein 1 precursor [K23328]
  LIMS1 (414880): LIM and senescent cell antigen-like-containing domain protein 1 [K23354]
  LIMS2 (424752): LIM and senescent cell antigen-like-containing domain protein 2 isoform X1 [K23354]
  FRAS1 (422506): extracellular matrix protein FRAS1 isoform X3 [K23379]
  FREM2 (418893): FRAS1-related extracellular matrix protein 2 [K23380]
  FREM1 (427355): FRAS1-related extracellular matrix protein 1 isoform X1 [K23380]
